Organism: Physcomitrium patens
Source: MapMan bin assignment (MapMan store resource 542)

Genes assigned to this bin (1):
- pp3c16_680v3.1

MapMan bin: Vesicle trafficking > multi-pathway trafficking regulation > vesicle tethering > TRAPP-II complex-specific components > plant-specific component TRIPP
Identifier: 22.5.2.6.5
Parent bin: Vesicle trafficking > multi-pathway trafficking regulation > vesicle tethering > TRAPP-II complex-specific components
